One subsystem of EMBL GEMs Desulfitobacterium metallireducens DSM 15288 853 15A, a genome-scale metabolic model of Desulfitobacterium metallireducens DSM 15288 853 15A: 60 reactions and 1 gene.
The model file names no subsystems; reactions are grouped by the subsystem or pathway that their identifiers have in BiGG, VMH, KEGG or MetaCyc, so a group may be only a fragment of its pathway.

reaction | equation | compartment | EC | gene rule | PMID
LalaDgluMdap (tripeptide) transport via diffusion (extracellular to periplasm) | L-alanine-D-glutamate-meso-2,6-diaminoheptanedioate [extracellular space] ⇌ L-alanine-D-glutamate-meso-2,6-diaminoheptanedioate [periplasm] | several | - | - | -
Acetate transport via diffusion (extracellular to periplasm) | Acetate [extracellular space] ⇌ Acetate [periplasm] | several | - | WP_006715941.1 | -
Adenine transport via diffusion (extracellular to periplasm) | Adenine [extracellular space] ⇌ Adenine [periplasm] | several | - | - | -
GlcNAc-anhMurNAc transport via diffusion (extracellular to periplasm) | N-Acetyl-D-glucosamine(anhydrous)N-Acetylmuramic acid [extracellular space] ⇌ N-Acetyl-D-glucosamine(anhydrous)N-Acetylmuramic acid [periplasm] | several | - | - | -
L-arginine transport via diffusion (extracellular to periplasm) | L-Arginine [extracellular space] ⇌ L-Arginine [periplasm] | several | - | - | -
Arsenite transport via diffusion (extracellular to periplasm) | Arsenite [extracellular space] ⇌ Arsenite [periplasm] | several | - | - | -
Butyrate transport via diffusion (extracellular to periplasm) | Butyrate (n-C4:0) [extracellular space] ⇌ Butyrate (n-C4:0) [periplasm] | several | - | WP_006715941.1 | -
Calcium (Ca+2) transport via diffusion (extracellular to periplasm) | Calcium [extracellular space] ⇌ Calcium [periplasm] | several | 3.6.3.8 | WP_006715941.1 | -
Cadmium (Cd+2) transport via diffusion (extracellular to periplasm) | Cadmium [extracellular space] ⇌ Cadmium [periplasm] | several | - | WP_006715941.1 | -
L-Cysteinylglycine transport via diffusion (extracellular to periplasm) | Cys-Gly [extracellular space] ⇌ Cys-Gly [periplasm] | several | - | - | -
Chloride (Cl-1) transport via diffusion (extracellular to periplasm) | Chloride [extracellular space] ⇌ Chloride [periplasm] | several | - | WP_006715941.1 | -
CO2 transport via diffusion (extracellular to periplasm) | CO2 [extracellular space] ⇌ CO2 [periplasm] | several | - | WP_006715941.1 | -
Cobalt (Co+2) transport via diffusion (extracellular to periplasm) | Co2+ [extracellular space] ⇌ Co2+ [periplasm] | several | - | WP_006715941.1 | -
Copper (Cu+2) transport via diffusion (extracellular to periplasm) | Cu2+ [extracellular space] ⇌ Cu2+ [periplasm] | several | - | WP_006715941.1 | -
L-cysteine transport via diffusion (extracellular to periplasm) | L-Cysteine [extracellular space] ⇌ L-Cysteine [periplasm] | several | - | - | -
Decanoate transport via diffusion (extracellular to periplasm) | Decanoate (n-C10:0) [extracellular space] ⇌ Decanoate (n-C10:0) [periplasm] | several | - | - | -
D-lactate transport via diffusion (extracellular to periplasm) | D-Lactate [extracellular space] ⇌ D-Lactate [periplasm] | several | - | - | -
Ethanol transport via diffusion (extracellular to periplasm) | Ethanol [extracellular space] ⇌ Ethanol [periplasm] | several | - | WP_006715941.1 | -
Iron (II) transport via diffusion (extracellular to periplasm) | Fe2+ [extracellular space] ⇌ Fe2+ [periplasm] | several | - | WP_006715941.1 | -
Iron (III) transport via diffusion (extracellular to periplasm) | Fe3+ [extracellular space] ⇌ Fe3+ [periplasm] | several | - | WP_006715941.1 | -
Formate transport via diffusion (extracellular to periplasm) | Formate [extracellular space] ⇌ Formate [periplasm] | several | - | WP_006715941.1 | -
Glycero-3-phosphoethanolamine transport via diffusion (extracellular to periplasm) | Sn-Glycero-3-phosphoethanolamine [extracellular space] ⇌ Sn-Glycero-3-phosphoethanolamine [periplasm] | several | - | - | -
Glycerophoglycerol transport via diffusion (extracellular to periplasm) | Glycerophosphoglycerol [extracellular space] ⇌ Glycerophosphoglycerol [periplasm] | several | - | - | -
D-galacturonate transport via diffusion (extracellular to periplasm) | D-Galacturonate [extracellular space] ⇌ D-Galacturonate [periplasm] | several | - | WP_006715941.1 | -
D-glucuronat transport via diffusion (extracellular to periplasm) | D-Glucuronate [extracellular space] ⇌ D-Glucuronate [periplasm] | several | - | WP_006715941.1 | -
Glycerol transport via diffusion (extracellular to periplasm) | Glycerol [extracellular space] ⇌ Glycerol [periplasm] | several | - | WP_006715941.1 | -
H2O transport via diffusion (extracellular to periplasm) | H2O [extracellular space] ⇌ H2O [periplasm] | several | - | WP_006715941.1 (can also be spontaneous) | -
H2s transport via diffusion (extracellular to periplasm) | Hydrogen sulfide [extracellular space] ⇌ Hydrogen sulfide [periplasm] | several | - | - | -
Hydrogen transport via diffusion (extracellular to periplasm) | H2 [extracellular space] ⇌ H2 [periplasm] | several | - | WP_006715941.1 | -
3-(3-hydroxyphenyl)propionate transport via diffusion (extracellular to periplasm) | 3-(3-hydroxy-phenyl)propionate [extracellular space] ⇌ 3-(3-hydroxy-phenyl)propionate [periplasm] | several | - | - | -
Proton transport via diffusion (extracellular to periplasm) | H+ [extracellular space] ⇌ H+ [periplasm] | several | - | WP_006715941.1 | -
Hypoxanthine transport via diffusion (extracellular to periplasm) | Hypoxanthine [extracellular space] ⇌ Hypoxanthine [periplasm] | several | - | WP_006715941.1 | -
L-isoleucine transport via diffusion (extracellular to periplasm) | L-Isoleucine [extracellular space] ⇌ L-Isoleucine [periplasm] | several | - | WP_006715941.1 | -
Inositol transport via diffusion (extracellular to periplasm) | Myo-Inositol [extracellular space] ⇌ Myo-Inositol [periplasm] | several | - | - | -
Potassium transport via diffusion (extracellular to periplasm) | Potassium [extracellular space] ⇌ Potassium [periplasm] | several | - | WP_006715941.1 | -
L-leucine transport via diffusion (extracellular to periplasm) | L-Leucine [extracellular space] ⇌ L-Leucine [periplasm] | several | - | WP_006715941.1 | -
L-lactate transport via diffusion (extracellular to periplasm) | L-Lactate [extracellular space] ⇌ L-Lactate [periplasm] | several | - | - | -
L-lysine transport via diffusion (extracellular to periplasm) | L-Lysine [extracellular space] ⇌ L-Lysine [periplasm] | several | - | WP_006715941.1 | -
Melibiose transport via diffusion (extracellular to periplasm) | Melibiose [extracellular space] ⇌ Melibiose [periplasm] | several | - | - | -
Methanol transport via diffusion (extracellular to periplasm) | Methanol [extracellular space] ⇌ Methanol [periplasm] | several | - | WP_006715941.1 | -
Magnesium (Mg+2) transport via diffusion (extracellular to periplasm) | Magnesium [extracellular space] ⇌ Magnesium [periplasm] | several | - | WP_006715941.1 | -
Manganese (Mn+2) transport via diffusion (extracellular to periplasm) | Mn2+ [extracellular space] ⇌ Mn2+ [periplasm] | several | - | WP_006715941.1 | -
Methanesulfonate transport via diffusion (extracellular to periplasm) | Methanesulfonate [extracellular space] ⇌ Methanesulfonate [periplasm] | several | - | WP_006715941.1 | -
Sodium transport via diffusion (extracellular to periplasm) | Sodium [extracellular space] ⇌ Sodium [periplasm] | several | - | WP_006715941.1 | -
Ammonia transport via diffusion (extracellular to periplasm) | Ammonium [extracellular space] ⇌ Ammonium [periplasm] | several | - | WP_006715941.1 (can also be spontaneous) | -
Nickel transport via diffusion (extracellular to periplasm) | Nickel [extracellular space] ⇌ Nickel [periplasm] | several | - | WP_006715941.1 | -
Nitrite transport via diffusion (extracellular to periplasm) | Nitrite [extracellular space] ⇌ Nitrite [periplasm] | several | - | WP_006715941.1 | -
Nitrate transport via diffusion (extracellular to periplasm) | Nitrate [extracellular space] ⇌ Nitrate [periplasm] | several | - | WP_006715941.1 | -
Octanoate transport via diffusion (extracellular to periplasm) | Octanoate (n-C8:0) [extracellular space] ⇌ Octanoate (n-C8:0) [periplasm] | several | - | - | -
Phosphate transport via diffusion (extracellular to periplasm) | Phosphate [extracellular space] ⇌ Phosphate [periplasm] | several | - | WP_006715941.1 | -
Propionate transport via diffusion | Propionate (n-C3:0) [extracellular space] ⇌ Propionate (n-C3:0) [periplasm] | several | - | WP_006715941.1 | -
L-Prolinylglycine transport via diffusion (extracellular to periplasm) | L-Prolinylglycine [extracellular space] ⇌ L-Prolinylglycine [periplasm] | several | - | - | -
Putrescine transport via diffusion (extracellular to periplasm) | Putrescine [extracellular space] ⇌ Putrescine [periplasm] | several | - | - | -
Pyruvate transport via diffusion (extracellular to periplasm) | Pyruvate [extracellular space] ⇌ Pyruvate [periplasm] | several | - | WP_006715941.1 | -
Sulfite transport via diffusion (extracellular to periplasm) | Sulfite [extracellular space] ⇌ Sulfite [periplasm] | several | - | WP_006715941.1 | -
Sulfate transport via diffusion (extracellular to periplasm) | Sulfate [extracellular space] ⇌ Sulfate [periplasm] | several | - | WP_006715941.1 | -
Taurine transport via diffusion (extracellular to periplasm) | Taurine [extracellular space] ⇌ Taurine [periplasm] | several | - | WP_006715941.1 | -
Uracil transport via diffusion (extracellular to periplasm) | Uracil [extracellular space] ⇌ Uracil [periplasm] | several | - | - | -
L-valine transport via diffusion (extracellular to periplasm) | L-Valine [extracellular space] ⇌ L-Valine [periplasm] | several | - | WP_006715941.1 | -
Zinc (Zn+2) transport via diffusion (extracellular to periplasm) | Zinc [extracellular space] ⇌ Zinc [periplasm] | several | - | WP_006715941.1 | -

Subsystem: Transport, Outer Membrane Porin